L-lysine biosynthesis via DAP pathway in Pseudonocardia kunmingensis

Class: Amino-acid biosynthesis. Proteins placed by automatic annotation (unreviewed entries).

Sub-pathway: (S)-tetrahydrodipicolinate from L-aspartate
Step 1 of 4: aspartate kinase (EC 2.7.2.4). Genes: FB558_6735 (A0A543DAW6)
  L-aspartate + ATP = 4-phospho-L-aspartate + ADP [RHEA:23776]
Step 2 of 4: aspartate-semialdehyde dehydrogenase (EC 1.2.1.11). Genes: asd (FB558_6734, A0A543DAX6)
  L-aspartate 4-semialdehyde + phosphate + NADP(+) = 4-phospho-L-aspartate + NADPH + H(+) [RHEA:24284]
Step 3 of 4: 4-hydroxy-tetrahydrodipicolinate synthase (EC 4.3.3.7). Genes: dapA (FB558_1135, A0A543DYG5)
  L-aspartate 4-semialdehyde + pyruvate = (2S,4S)-4-hydroxy-2,3,4,5-tetrahydrodipicolinate + H2O + H(+) [RHEA:34171]
Step 4 of 4: 4-hydroxy-tetrahydrodipicolinate reductase (EC 1.17.1.8). Genes: dapB (FB558_1150, A0A543DYI7)
  (S)-2,3,4,5-tetrahydrodipicolinate + NADP(+) + H2O = (2S,4S)-4-hydroxy-2,3,4,5-tetrahydrodipicolinate + NADPH + H(+) [RHEA:35331]
  (S)-2,3,4,5-tetrahydrodipicolinate + NAD(+) + H2O = (2S,4S)-4-hydroxy-2,3,4,5-tetrahydrodipicolinate + NADH + H(+) [RHEA:35323]

Sub-pathway: LL-2,6-diaminopimelate from (S)-tetrahydrodipicolinate (succinylase route)
Step 1 of 3: 2,3,4,5-tetrahydropyridine-2,6-dicarboxylate N-succinyltransferase (EC 2.3.1.117). Genes: dapD (FB558_8214, A0A543CZL5)
  (S)-2,3,4,5-tetrahydrodipicolinate + succinyl-CoA + H2O = (S)-2-succinylamino-6-oxoheptanedioate + CoA [RHEA:17325]
Step 3 of 3: succinyl-diaminopimelate desuccinylase (EC 3.5.1.18). Genes: FB558_7378 (A0A543D4T8)
  N-succinyl-(2S,6S)-2,6-diaminopimelate + H2O = (2S,6S)-2,6-diaminopimelate + succinate [RHEA:22608]

Sub-pathway: DL-2,6-diaminopimelate from LL-2,6-diaminopimelate
Step 1 of 1: diaminopimelate epimerase (EC 5.1.1.7). Genes: dapF (FB558_1060, A0A543DY92)
  (2S,6S)-2,6-diaminopimelate = meso-2,6-diaminopimelate [RHEA:15393]

Sub-pathway: L-lysine from DL-2,6-diaminopimelate
Step 1 of 1: diaminopimelate decarboxylase (EC 4.1.1.20). Genes: lysA (FB558_1790, A0A543E094)
  meso-2,6-diaminopimelate + H(+) = L-lysine + CO2 [RHEA:15101]
